Biosynthesis of ansamycins - Saccharopolyspora erythraea
KEGG pathway sen01051
Organism: Saccharopolyspora erythraea (Prokaryotes > Bacteria > Actinomycetota > Saccharopolyspora)
The steps and any description are KEGG's general ones. This genome's genes are matched to them by orthology.
Class: Metabolism > Metabolism of terpenoids and polyketides

## Reactions
UDP-glucose => UDP-3-ketoglucose. UDP-glucose + NAD+ <=> UDP-3-ketoglucose + NADH + H+ (R06594, EC 1.1.1.-). Catalysed by oxidoreductase: rifL (SACE_2871).
UDP-3-ketoglucose => UDP-kanosamine. UDP-3-ketoglucose + L-Glutamate <=> UDP-kanosamine + 2-Oxoglutarate (R06586, EC 2.6.1.-). Catalysed by 3-amino-5-hydroxybenzoate synthase: rifK (SACE_2870).
UDP-kanosamine <=> Kanosamine (R06587). Catalysed by AHBA synthesis associated protein: rifM (SACE_2872).
Kanosamine => Kanosamine 6-phosphate. ATP + Kanosamine <=> ADP + Kanosamine 6-phosphate (R06588, EC 2.7.1.179). Catalysed by kanosamine 6-kinase: rifN (SACE_2869).
Aminofructose 6-phosphate => Iminoerythrose 4-phosphate. Aminofructose 6-phosphate + D-Ribose 5-phosphate <=> Iminoerythrose 4-phosphate + Sedoheptulose 7-phosphate (R06590, EC 2.2.1.1). Catalysed by transketolase: tkt (SACE_2160), SACE_5763, SACE_4350, tktA2 (SACE_3326), SACE_4351, SACE_5762.
AminoDAHP => AminoDHQ. AminoDAHP <=> AminoDHQ + Orthophosphate (R06592). Catalysed by 5-deoxy-5-amino-3-dehydroquinate synthase: shnQ (SACE_2868).
AminoDHQ => 5-Amino-5-deoxy-3-dehydroshikimate. AminoDHQ <=> 5-Amino-5-deoxy-3-dehydroshikimate + H2O (R06593). Catalysed by 5-deoxy-5-amino-3-dehydroquinate dehydratase: aroD (SACE_2865).
5-Amino-5-deoxy-3-dehydroshikimate => 3-Amino-5-hydroxybenzoate. 5-Amino-5-deoxy-3-dehydroshikimate <=> 3-Amino-5-hydroxybenzoate + H2O (R06595, EC 4.2.1.144). Catalysed by 3-amino-5-hydroxybenzoate synthase: rifK.

## Other genes on the map
gdmM (SACE_2877): putative 3-(3-hydroxylphenyl)-propionate hydroxylase [K16022]
gdmF (SACE_2876): 3-amino-5-hydroxybenzoic acid synthase (AHBA synthase) [K15466]
